Organism: Steinernema glaseri. Proteins placed by automatic annotation (unreviewed entries).

Member: protein xylosyltransferase (EC 2.4.2.26). Genes: A0A1I7Y0U5
  L-seryl-[protein] + UDP-alpha-D-xylose = 3-O-(beta-D-xylosyl)-L-seryl-[protein] + UDP + H(+) [RHEA:50192]

Pathway: heparan sulfate biosynthesis (glycan metabolism) in Steinernema glaseri.
